IMP biosynthesis via de novo pathway in Streptomyces xinghaiensis

Class: Purine metabolism. Proteins placed by automatic annotation (unreviewed entries).

Sub-pathway: IMP from 5-formamido-1-(5-phospho-D-ribosyl)imidazole-4-carboxamide
Step 1 of 1: IMP cyclohydrolase (EC 3.5.4.10); phosphoribosylaminoimidazolecarboxamide formyltransferase (EC 2.1.2.3). Genes: purH (SFRA_020030, A0A3M8EVT7)
  IMP + H2O = 5-formamido-1-(5-phospho-D-ribosyl)imidazole-4-carboxamide [RHEA:18445]
  (6R)-10-formyltetrahydrofolate + 5-amino-1-(5-phospho-beta-D-ribosyl)imidazole-4-carboxamide = 5-formamido-1-(5-phospho-D-ribosyl)imidazole-4-carboxamide + (6S)-5,6,7,8-tetrahydrofolate [RHEA:22192]

Sub-pathway: N(1)-(5-phospho-D-ribosyl)glycinamide from 5-phospho-alpha-D-ribose 1-diphosphate
Step 1 of 2: amidophosphoribosyltransferase (EC 2.4.2.14). Genes: purF (SFRA_029095, A0A3R7FKW5)
  5-phospho-beta-D-ribosylamine + L-glutamate + diphosphate = 5-phospho-alpha-D-ribose 1-diphosphate + L-glutamine + H2O [RHEA:14905]
Step 2 of 2: phosphoribosylamine--glycine ligase (EC 6.3.4.13). Genes: purD (SFRA_029185, A0A420UV56)
  5-phospho-beta-D-ribosylamine + glycine + ATP = N(1)-(5-phospho-beta-D-ribosyl)glycinamide + ADP + phosphate + H(+) [RHEA:17453]

Sub-pathway: N(2)-formyl-N(1)-(5-phospho-D-ribosyl)glycinamide from N(1)-(5-phospho-D-ribosyl)glycinamide (10-formyl THF route)
Step 1 of 1: phosphoribosylglycinamide formyltransferase 1 (EC 2.1.2.2). Genes: purN (SFRA_020035, A0A3M8ETD8)
  N(1)-(5-phospho-beta-D-ribosyl)glycinamide + (6R)-10-formyltetrahydrofolate = N(2)-formyl-N(1)-(5-phospho-beta-D-ribosyl)glycinamide + (6S)-5,6,7,8-tetrahydrofolate + H(+) [RHEA:15053]

Sub-pathway: 5-amino-1-(5-phospho-D-ribosyl)imidazole from N(2)-formyl-N(1)-(5-phospho-D-ribosyl)glycinamide
Step 1 of 2: phosphoribosylformylglycinamidine synthase (EC 6.3.5.3). Genes: purS (SFRA_029125, A0A3M8EUY1), purL (SFRA_029115, A0A3R7IXE7)
  N(2)-formyl-N(1)-(5-phospho-beta-D-ribosyl)glycinamide + L-glutamine + ATP + H2O = 2-formamido-N(1)-(5-O-phospho-beta-D-ribosyl)acetamidine + L-glutamate + ADP + phosphate + H(+) [RHEA:17129]
Step 1 of 2: phosphoribosylformylglycinamidine synthase (EC 6.3.5.3); glutaminase (EC 3.5.1.2). Genes: purQ (SFRA_029120, A0A3R7I0D0)
  N(2)-formyl-N(1)-(5-phospho-beta-D-ribosyl)glycinamide + L-glutamine + ATP + H2O = 2-formamido-N(1)-(5-O-phospho-beta-D-ribosyl)acetamidine + L-glutamate + ADP + phosphate + H(+) [RHEA:17129]
  L-glutamine + H2O = L-glutamate + NH4(+) [RHEA:15889]
Step 2 of 2: phosphoribosylformylglycinamidine cyclo-ligase (EC 6.3.3.1). Genes: purM (SFRA_029090, A0A3R7EJT1)
  2-formamido-N(1)-(5-O-phospho-beta-D-ribosyl)acetamidine + ATP = 5-amino-1-(5-phospho-beta-D-ribosyl)imidazole + ADP + phosphate + H(+) [RHEA:23032]

Sub-pathway: 5-amino-1-(5-phospho-D-ribosyl)imidazole-4-carboxylate from 5-amino-1-(5-phospho-D-ribosyl)imidazole (N5-CAIR route)
Step 1 of 2: 5-(carboxyamino)imidazole ribonucleotide synthase (EC 6.3.4.18). Genes: purK (SFRA_031290, A0A3R7FK23)
  5-amino-1-(5-phospho-beta-D-ribosyl)imidazole + hydrogencarbonate + ATP = 5-carboxyamino-1-(5-phospho-D-ribosyl)imidazole + ADP + phosphate + 2 H(+) [RHEA:19317]
Step 2 of 2: 5-(carboxyamino)imidazole ribonucleotide mutase (EC 5.4.99.18). Genes: purE (SFRA_031285, A0A3M8ERX9)
  5-carboxyamino-1-(5-phospho-D-ribosyl)imidazole + H(+) = 5-amino-1-(5-phospho-D-ribosyl)imidazole-4-carboxylate [RHEA:13193]

Sub-pathway: 5-amino-1-(5-phospho-D-ribosyl)imidazole-4-carboxamide from 5-amino-1-(5-phospho-D-ribosyl)imidazole-4-carboxylate
Step 1 of 2: phosphoribosylaminoimidazolesuccinocarboxamide synthase (EC 6.3.2.6). Genes: purC (SFRA_029170, A0A3M8EW96)
  5-amino-1-(5-phospho-D-ribosyl)imidazole-4-carboxylate + L-aspartate + ATP = (2S)-2-[5-amino-1-(5-phospho-beta-D-ribosyl)imidazole-4-carboxamido]succinate + ADP + phosphate + 2 H(+) [RHEA:22628]
Step 2 of 2: adenylosuccinate lyase (EC 4.3.2.2). Genes: SFRA_020630 (A0A3R7LMR8)
  N(6)-(1,2-dicarboxyethyl)-AMP = fumarate + AMP [RHEA:16853]
  (2S)-2-[5-amino-1-(5-phospho-beta-D-ribosyl)imidazole-4-carboxamido]succinate = 5-amino-1-(5-phospho-beta-D-ribosyl)imidazole-4-carboxamide + fumarate [RHEA:23920]

Sub-pathway: formate from 10-formyl-5,6,7,8-tetrahydrofolate
Step 1 of 1: formyltetrahydrofolate deformylase (EC 3.5.1.10). Genes: purU (SFRA_012845, A0A3M8EZM1)
  (6R)-10-formyltetrahydrofolate + H2O = (6S)-5,6,7,8-tetrahydrofolate + formate + H(+) [RHEA:19833]
